Prephenate biosynthesis in Rugamonas fusca

Class: Metabolic intermediate biosynthesis. Proteins placed by automatic annotation (unreviewed entries).

Sub-pathway: prephenate from chorismate
Step 1 of 1: chorismate mutase (EC 5.4.99.5); prephenate dehydratase (EC 4.2.1.51). Genes: pheA (H3H36_08500, A0A7W2EGB4)
  chorismate = prephenate [RHEA:13897]
  prephenate + H(+) = 3-phenylpyruvate + CO2 + H2O [RHEA:21648]
